# Arginine and proline metabolism - Aliivibrio wodanis
KEGG pathway awd00330
Organism: Aliivibrio wodanis (Prokaryotes > Bacteria > other Gammaproteobacteria > Aliivibrio)
Projected from a reference pathway through KEGG orthologs, so not all of it need apply to this organism.
Class: Metabolism > Amino acid metabolism

Proline biosynthesis, glutamate => proline (module M00015, complete in this genome):
1) L-Glutamate => L-Glutamyl 5-phosphate. ATP + L-Glutamate <=> ADP + L-Glutamyl 5-phosphate (R00239, EC 2.7.2.11). Catalysed by glutamate 5-kinase: proB (AWOD_I_0711).
2) L-Glutamyl 5-phosphate => L-Glutamate 5-semialdehyde. L-Glutamate 5-semialdehyde + Orthophosphate + NADP+ <=> L-Glutamyl 5-phosphate + NADPH + H+ (R03313, EC 1.2.1.41). Catalysed by glutamate-5-semialdehyde dehydrogenase: proA (AWOD_I_0712).
3) L-Glutamate 5-semialdehyde <=> (S)-1-Pyrroline-5-carboxylate. L-Glutamate 5-semialdehyde <=> (S)-1-Pyrroline-5-carboxylate + H2O (R03314). Non-enzymatic.
4) (S)-1-Pyrroline-5-carboxylate <=> L-Proline. L-Proline + NADP+ <=> (S)-1-Pyrroline-5-carboxylate + NADPH + H+ (R01251, EC 1.5.1.2). Catalysed by pyrroline-5-carboxylate reductase: proC (AWOD_I_2256).

Proline degradation, proline => glutamate (module M00970, complete in this genome):
1) L-Proline => (S)-1-Pyrroline-5-carboxylate. L-Proline + Quinone <=> (S)-1-Pyrroline-5-carboxylate + Hydroquinone (R01253, EC 1.5.5.2). Catalysed by RHH-type transcriptional regulator, proline utilization regulon repressor / proline dehydrogenase / delta 1-pyrroline-5-carboxylate dehydrogenase: putA (AWOD_II_0939).
2) (S)-1-Pyrroline-5-carboxylate <=> L-Glutamate 5-semialdehyde. L-Glutamate 5-semialdehyde <=> (S)-1-Pyrroline-5-carboxylate + H2O (R03314). Non-enzymatic.
3) L-Glutamate 5-semialdehyde => L-Glutamate. L-Glutamate 5-semialdehyde + NADP+ + H2O <=> L-Glutamate + NADPH + H+ (R13148, EC 1.2.1.88). Catalysed by RHH-type transcriptional regulator, proline utilization regulon repressor / proline dehydrogenase / delta 1-pyrroline-5-carboxylate dehydrogenase: putA.

Arginine succinyltransferase pathway, arginine => glutamate (module M00879, partly present):
1) L-Arginine => N2-Succinyl-L-arginine. Succinyl-CoA + L-Arginine <=> CoA + N2-Succinyl-L-arginine (R00832, EC 2.3.1.109). Catalysed by arginine N-succinyltransferase: astA (AWOD_I_0317).
2) N2-Succinyl-L-arginine => N2-Succinyl-L-ornithine. N2-Succinyl-L-arginine + 2 H2O <=> N2-Succinyl-L-ornithine + CO2 + 2 Ammonia (R04189, EC 3.5.3.23). Catalysed by succinylarginine dihydrolase: astB (AWOD_II_0964).
3) N2-Succinyl-L-ornithine => N-Succinyl-L-glutamate 5-semialdehyde. Reaction R04217. No gene is listed for this step.
4) N-Succinyl-L-glutamate 5-semialdehyde => N-Succinyl-L-glutamate. N-Succinyl-L-glutamate 5-semialdehyde + NAD+ + H2O <=> N-Succinyl-L-glutamate + NADH + H+ (R05049, EC 1.2.1.71). Catalysed by succinylglutamic semialdehyde dehydrogenase: astD (AWOD_I_0318).
5) N-Succinyl-L-glutamate => L-Glutamate. N-Succinyl-L-glutamate + H2O <=> L-Glutamate + Succinate (R00411, EC 3.5.1.96). Catalysed by succinylglutamate desuccinylase: AWOD_I_1428.

Polyamine biosynthesis, arginine => agmatine => putrescine => spermidine (module M00133, partly present):
1) L-Arginine => Agmatine. L-Arginine <=> Agmatine + CO2 (R00566, EC 4.1.1.19). Catalysed by arginine decarboxylase: speA (AWOD_II_0947).
2) Agmatine => Putrescine. Agmatine + H2O <=> Putrescine + Urea (R01157, EC 3.5.3.11). Catalysed by agmatinase: speB (AWOD_II_0946).
3) New starting compound: S-Adenosyl-L-methionine => S-Adenosylmethioninamine. Reaction R00178. No gene is listed for this step.
4) S-Adenosylmethioninamine + Putrescine => Spermidine. Reaction R01920. No gene is listed for this step.

Further reactions:
(S)-1-Pyrroline-5-carboxylate <=> L-Proline. L-Proline + NAD+ <=> (S)-1-Pyrroline-5-carboxylate + NADH + H+ (R01248, EC 1.5.1.2). Catalysed by pyrroline-5-carboxylate reductase: proC.
4-Guanidinobutanamide => 4-Guanidinobutanoate. 4-Guanidinobutanamide + H2O <=> 4-Guanidinobutanoate + Ammonia (R03180, EC 3.5.1.4). Catalysed by amidase: AWOD_I_1575.
Putrescine => N-Acetylputrescine. Acetyl-CoA + Putrescine <=> CoA + N-Acetylputrescine (R01154, EC 2.3.1.57). Catalysed by diamine N-acetyltransferase: speG (AWOD_II_0400), AWOD_II_0746.
L-Aspartate 4-semialdehyde + Putrescine => Carboxyspermidine. Putrescine + L-Aspartate 4-semialdehyde + NADPH + H+ <=> Carboxyspermidine + H2O + NADP+ (R09079, EC 1.5.1.43). Catalysed by carboxynorspermidine synthase: AWOD_I_1745.
Carboxyspermidine => Spermidine. Carboxyspermidine <=> Spermidine + CO2 (R09081, EC 4.1.1.96). Catalysed by carboxynorspermidine decarboxylase: nspC (AWOD_I_1744).
Creatinine => N-Methylhydantoin. Creatinine + H2O <=> N-Methylhydantoin + Ammonia (R02922, EC 3.5.4.21). Catalysed by cytosine/creatinine deaminase: codA (AWOD_I_0507).
L-Glutamate 5-semialdehyde => L-Glutamate. L-Glutamate 5-semialdehyde + NAD+ + H2O <=> L-Glutamate + NADH + H+ (R00245, EC 1.2.1.88). Catalysed by RHH-type transcriptional regulator, proline utilization regulon repressor / proline dehydrogenase / delta 1-pyrroline-5-carboxylate dehydrogenase: putA.
(S)-1-Pyrroline-5-carboxylate => L-Glutamate. (S)-1-Pyrroline-5-carboxylate + NAD+ + 2 H2O <=> L-Glutamate + NADH + H+ (R00707, EC 1.2.1.88). Catalysed by RHH-type transcriptional regulator, proline utilization regulon repressor / proline dehydrogenase / delta 1-pyrroline-5-carboxylate dehydrogenase: putA.
L-1-Pyrroline-3-hydroxy-5-carboxylate => Hydroxyproline. Hydroxyproline + NAD+ <=> L-1-Pyrroline-3-hydroxy-5-carboxylate + NADH + H+ (R03291, EC 1.5.1.2). Catalysed by pyrroline-5-carboxylate reductase: proC.
L-1-Pyrroline-3-hydroxy-5-carboxylate => Hydroxyproline. Hydroxyproline + NADP+ <=> L-1-Pyrroline-3-hydroxy-5-carboxylate + NADPH + H+ (R03293, EC 1.5.1.2). Catalysed by pyrroline-5-carboxylate reductase: proC.
L-4-Hydroxyglutamate semialdehyde => L-erythro-4-Hydroxyglutamate. L-erythro-4-Hydroxyglutamate + NADH + H+ <=> L-4-Hydroxyglutamate semialdehyde + NAD+ + H2O (R05051, EC 1.2.1.88). Catalysed by RHH-type transcriptional regulator, proline utilization regulon repressor / proline dehydrogenase / delta 1-pyrroline-5-carboxylate dehydrogenase: putA.
L-erythro-4-Hydroxyglutamate => (4R)-4-Hydroxy-2-oxoglutarate. L-erythro-4-Hydroxyglutamate + 2-Oxoglutarate <=> (4R)-4-Hydroxy-2-oxoglutarate + L-Glutamate (R05052, EC 2.6.1.1). Catalysed by aspartate aminotransferase: AWOD_II_0297.
L-1-Pyrroline-3-hydroxy-5-carboxylate => L-erythro-4-Hydroxyglutamate. L-1-Pyrroline-3-hydroxy-5-carboxylate + NAD+ + 2 H2O <=> L-erythro-4-Hydroxyglutamate + NADH + H+ (R04444, EC 1.2.1.88). Catalysed by RHH-type transcriptional regulator, proline utilization regulon repressor / proline dehydrogenase / delta 1-pyrroline-5-carboxylate dehydrogenase: putA.
L-1-Pyrroline-3-hydroxy-5-carboxylate => L-erythro-4-Hydroxyglutamate. L-1-Pyrroline-3-hydroxy-5-carboxylate + NADP+ + 2 H2O <=> L-erythro-4-Hydroxyglutamate + NADPH + H+ (R04445, EC 1.2.1.88). Catalysed by RHH-type transcriptional regulator, proline utilization regulon repressor / proline dehydrogenase / delta 1-pyrroline-5-carboxylate dehydrogenase: putA.
1,3-Diaminopropane + L-Aspartate 4-semialdehyde => Carboxynorspermidine. 1,3-Diaminopropane + L-Aspartate 4-semialdehyde + NADPH + H+ <=> Carboxynorspermidine + H2O + NADP+ (R09080, EC 1.5.1.43). Catalysed by carboxynorspermidine synthase: AWOD_I_1745.
Carboxynorspermidine => Norspermidine. Carboxynorspermidine <=> Norspermidine + CO2 (R09082, EC 4.1.1.96). Catalysed by carboxynorspermidine decarboxylase: nspC.

Modules complete in this genome:
Proline biosynthesis, glutamate => proline (M00015)
Proline degradation, proline => glutamate (M00970)
